A KEGG organism pathway
Organism: Dendrobates tinctorius (dyeing poison frog) (Eukaryotes > Animals > Amphibians > Anura)
The steps and any description are KEGG's general ones. This genome's genes are matched to them by orthology.

Reaction sequence 1:
(1) GTP => (8S)-3',8-Cyclo-7,8-dihydroguanosine 5'-triphosphate. GTP + S-Adenosyl-L-methionine + Reduced acceptor <=> (8S)-3',8-Cyclo-7,8-dihydroguanosine 5'-triphosphate + 5'-Deoxyadenosine + L-Methionine + Acceptor (R09394, EC 4.1.99.22). Catalysed by GTP 3',8-cyclase / cyclic pyranopterin monophosphate synthase: MOCS1 (141060037).
(2) (8S)-3',8-Cyclo-7,8-dihydroguanosine 5'-triphosphate => Precursor Z. (8S)-3',8-Cyclo-7,8-dihydroguanosine 5'-triphosphate + H2O <=> Precursor Z + Diphosphate (R11372, EC 4.6.1.17). Catalysed by GTP 3',8-cyclase / cyclic pyranopterin monophosphate synthase: MOCS1.
(3) Precursor Z => Molybdopterin. Precursor Z + 2 Thiocarboxy-[sulfur-carrier protein] <=> Molybdopterin + 2 Sulfur-carrier protein (R09395, EC 2.8.1.12). Catalysed by molybdopterin synthase catalytic subunit: 141096678.
(4) Molybdopterin => Adenylated molybdopterin. ATP + Molybdopterin <=> Diphosphate + Adenylated molybdopterin (R09726, EC 2.7.7.75). Catalysed by gephyrin: GPHN (141054171).
(5) Adenylated molybdopterin => Molybdoenzyme molybdenum cofactor. Adenylated molybdopterin + Molybdate <=> Molybdoenzyme molybdenum cofactor + AMP + H2O (R09735, EC 2.10.1.1). Catalysed by gephyrin: GPHN.

Reaction sequence 2 (genes listed for only part of it):
(1) GTP => Formamidopyrimidine nucleoside triphosphate. GTP + H2O <=> Formamidopyrimidine nucleoside triphosphate (R00428, EC 3.5.4.16). Catalysed by GTP cyclohydrolase IA: 141057897, GCH1 (141092065).
(2) Formamidopyrimidine nucleoside triphosphate => 2,5-Diaminopyrimidine nucleoside triphosphate. Formamidopyrimidine nucleoside triphosphate + H2O <=> 2,5-Diaminopyrimidine nucleoside triphosphate + Formate (R05046, EC 3.5.4.16). Catalysed by GTP cyclohydrolase IA: 141057897, GCH1.
(3) 2,5-Diaminopyrimidine nucleoside triphosphate <=> 2,5-Diamino-6-(5'-triphosphoryl-3',4'-trihydroxy-2'-oxopentyl)-amino-4-oxopyrimidine (R05048, EC 3.5.4.16). Catalysed by GTP cyclohydrolase IA: 141057897, GCH1.
(4) 2,5-Diamino-6-(5'-triphosphoryl-3',4'-trihydroxy-2'-oxopentyl)-amino-4-oxopyrimidine => 7,8-Dihydroneopterin 3'-triphosphate. 7,8-Dihydroneopterin 3'-triphosphate + H2O <=> 2,5-Diamino-6-(5'-triphosphoryl-3',4'-trihydroxy-2'-oxopentyl)-amino-4-oxopyrimidine (R04639, EC 3.5.4.16). Catalysed by GTP cyclohydrolase IA: 141057897, GCH1.
(5) 7,8-Dihydroneopterin 3'-triphosphate => 6-Pyruvoyltetrahydropterin. 7,8-Dihydroneopterin 3'-triphosphate <=> 6-Pyruvoyltetrahydropterin + Triphosphate (R04286, EC 4.2.3.12). Catalysed by 6-pyruvoyltetrahydropterin/6-carboxytetrahydropterin synthase: PTS (141088085).
(6) 6-Pyruvoyltetrahydropterin => Tetrahydrobiopterin. Reaction R08208. No gene is listed for this step.

Further reactions:
- Dihydropteroate => Dihydrofolate. ATP + Dihydropteroate + L-Glutamate <=> ADP + Orthophosphate + Dihydrofolate (R02237, EC 6.3.2.17). Catalysed by folylpolyglutamate synthase: FPGS (141046532).
- Dihydrofolate <=> Tetrahydrofolate. Tetrahydrofolate + NAD+ <=> Dihydrofolate + NADH + H+ (R00936, EC 1.5.1.3). Catalysed by dihydrofolate reductase: 141083512, DHFR (141095337).
- Dihydrofolate <=> Tetrahydrofolate. Tetrahydrofolate + NADP+ <=> Dihydrofolate + NADPH + H+ (R00939, EC 1.5.1.3). Catalysed by dihydrofolate reductase: 141083512, DHFR.
- 7,8-Dihydroneopterin 3'-triphosphate => 6-Carboxy-5,6,7,8-tetrahydropterin. 7,8-Dihydroneopterin 3'-triphosphate + H2O <=> 6-Carboxy-5,6,7,8-tetrahydropterin + Acetaldehyde + Triphosphate (R09959, EC 4.1.2.50). Catalysed by 6-pyruvoyltetrahydropterin/6-carboxytetrahydropterin synthase: PTS.
- Dihydrofolate <=> Folate. Dihydrofolate + NAD+ <=> Folate + NADH + H+ (R02235, EC 1.5.1.3). Catalysed by dihydrofolate reductase: 141083512, DHFR.
- Folate => Tetrahydrofolate. Tetrahydrofolate + 2 NAD+ <=> Folate + 2 NADH + 2 H+ (R00937, EC 1.5.1.3). Catalysed by dihydrofolate reductase: 141083512, DHFR.
- Tetrahydrofolate <=> THF-L-glutamate. ATP + Tetrahydrofolate + L-Glutamate <=> ADP + Orthophosphate + THF-L-glutamate (R00942, EC 6.3.2.17). Catalysed by folylpolyglutamate synthase: FPGS.
- Folate => Tetrahydrofolate. Tetrahydrofolate + 2 NADP+ <=> Folate + 2 NADPH + 2 H+ (R00940, EC 1.5.1.3). Catalysed by dihydrofolate reductase: 141083512, DHFR.
- Dihydrofolate <=> Folate. Dihydrofolate + NADP+ <=> Folate + NADPH + H+ (R02236, EC 1.5.1.3). Catalysed by dihydrofolate reductase: 141083512, DHFR.
- 6-Pyruvoyltetrahydropterin => 6-Lactoyl-5,6,7,8-tetrahydropterin. 6-Lactoyl-5,6,7,8-tetrahydropterin + NADP+ <=> 6-Pyruvoyltetrahydropterin + NADPH + H+ (R04285, EC 1.1.1.184, 1.1.1.21). Catalysed by aldehyde reductase: AKR1B1 (141083312); carbonyl reductase 1: 141097455.
- Tetrahydrobiopterin => 4a-Hydroxytetrahydrobiopterin. L-Phenylalanine + Tetrahydrobiopterin + Oxygen <=> L-Tyrosine + 4a-Hydroxytetrahydrobiopterin (R07211, EC 1.14.16.1). Catalysed by phenylalanine-4-hydroxylase: PAH (141088926).
- 4a-Hydroxytetrahydrobiopterin => Dihydrobiopterin. 4a-Hydroxytetrahydrobiopterin <=> Dihydrobiopterin + H2O (R04734, EC 4.2.1.96). Catalysed by 4a-hydroxytetrahydrobiopterin dehydratase: PCBD2 (141087973), PCBD1 (141088714).
- Dihydrobiopterin <=> Tetrahydrobiopterin. Dihydrobiopterin + NADH + H+ <=> Tetrahydrobiopterin + NAD+ (R01793, EC 1.5.1.34). Catalysed by dihydropteridine reductase: QDPR (141088502).
- Tetrahydrobiopterin => 4a-Hydroxytetrahydrobiopterin. L-Tyrosine + Tetrahydrobiopterin + Oxygen <=> 3,4-Dihydroxy-L-phenylalanine + 4a-Hydroxytetrahydrobiopterin (R07212, EC 1.14.16.2). Catalysed by tyrosine 3-monooxygenase: TH (141088107).
- Tetrahydrobiopterin => 4a-Hydroxytetrahydrobiopterin. L-Tryptophan + Tetrahydrobiopterin + Oxygen <=> 5-Hydroxy-L-tryptophan + 4a-Hydroxytetrahydrobiopterin (R07213, EC 1.14.16.4). Catalysed by tryptophan 5-monooxygenase: TPH2 (141059235), TPH1 (141076780).
- Dihydrobiopterin <=> Tetrahydrobiopterin. Dihydrobiopterin + NADPH + H+ <=> Tetrahydrobiopterin + NADP+ (R01794, EC 1.5.1.34). Catalysed by dihydropteridine reductase: QDPR.
- 7,8-Dihydrobiopterin => Tetrahydrobiopterin. Tetrahydrobiopterin + NADP+ <=> 7,8-Dihydrobiopterin + NADPH + H+ (R11765, EC 1.5.1.3). Catalysed by dihydrofolate reductase: 141083512, DHFR.
- Sepiapterin => 7,8-Dihydrobiopterin. 7,8-Dihydrobiopterin + NADP+ <=> Sepiapterin + NADPH + H+ (R02975, EC 1.1.1.184). Catalysed by carbonyl reductase 1: 141097455.
- 6-(1'-Hydroxy-2'-oxopropyl)-tetrahydropterin => Tetrahydrobiopterin. Tetrahydrobiopterin + NADP+ <=> 6-(1'-Hydroxy-2'-oxopropyl)-tetrahydropterin + NADPH + H+ (R11764, EC 1.1.1.21). Catalysed by aldehyde reductase: AKR1B1.
- Molybdoenzyme molybdenum cofactor => Thio-molybdenum cofactor. Molybdoenzyme molybdenum cofactor + L-Cysteine + Reduced acceptor + H+ <=> Thio-molybdenum cofactor + L-Alanine + H2O + Acceptor (R11583, EC 2.8.1.9). Catalysed by molybdenum cofactor sulfurtransferase: MOCOS (141099731).
- THF-polyglutamate <=> THF-polyglutamate. ATP + THF-polyglutamate(n) + L-Glutamate <=> ADP + Orthophosphate + THF-polyglutamate(n+1) (R04241, EC 6.3.2.17). Catalysed by folylpolyglutamate synthase: FPGS.
- THF-polyglutamate => Tetrahydrofolate. THF-polyglutamate + (n-1) H2O <=> Tetrahydrofolate + (n-1) L-Glutamate (R04242, EC 3.4.19.9). Catalysed by gamma-glutamyl hydrolase: GGH (141096980), 141100378.

Name of this pathway: Folate biosynthesis - Dendrobates tinctorius (dyeing poison frog)
KEGG pathway dtc00790
Class: Metabolism > Metabolism of cofactors and vitamins

Modules complete in this genome:
- Molybdenum cofactor biosynthesis, GTP => molybdenum cofactor (M00880)
